# Cell division > DNA replication > elongation > DNA polymerase alpha complex > catalytic component POLA1

Organism: Beta vulgaris subsp. vulgaris
Source: MapMan bin assignment (MapMan store resource 534)

Genes assigned to this bin (1):
- bv_008590_puhr

Identifier: 13.1.3.1.1
Parent bin: Cell division > DNA replication > elongation > DNA polymerase alpha complex
